Protein lipoylation via exogenous pathway in Labilibaculum antarcticum

Class: Protein modification. Proteins placed by automatic annotation (unreviewed entries).

Sub-pathway: protein N(6)-(lipoyl)lysine from lipoate
Step 1 of 2: lipoate--protein ligase (EC 6.3.1.20). Genes: ALGA_1780 (A0A1Y1CIJ6)
  L-lysyl-[lipoyl-carrier protein] + (R)-lipoate + ATP = N(6)-[(R)-lipoyl]-L-lysyl-[lipoyl-carrier protein] + AMP + diphosphate + H(+) [RHEA:49288]
